Organism: Lotus japonicus
Source: MapMan bin assignment (MapMan store resource 543)

Genes assigned to this bin (2):
- lotjagi3g1v0086400_lc
- lotjagi1g1v0590800

MapMan bin: RNA biosynthesis > transcriptional regulation > AP2/ERF  transcription factor superfamily > transcription factor (APD1)
Identifier: 15.5.7.4
Parent bin: RNA biosynthesis > transcriptional regulation > AP2/ERF  transcription factor superfamily
